Organism: Campylorhamphus procurvoides. Proteins placed by automatic annotation (unreviewed entries).

Member: phosphoenolpyruvate carboxykinase (GTP) (EC 4.1.1.32). Genes: Pck1 (CAMPRO_R04762, A0A851NDJ6)
  oxaloacetate + GTP = phosphoenolpyruvate + GDP + CO2 [RHEA:10388]
  L-seryl-[protein] + GTP = O-phospho-L-seryl-[protein] + GDP + H(+) [RHEA:64020]
Member: fructose-bisphosphatase (EC 3.1.3.11). Genes: Fbp1 (CAMPRO_R08756, A0A851MMG4), Fbp2 (CAMPRO_R08757, A0A851MVJ8)
  beta-D-fructose 1,6-bisphosphate + H2O = beta-D-fructose 6-phosphate + phosphate [RHEA:11064]
Member: glucose-6-phosphatase (EC 3.1.3.9). Genes: G6pc (CAMPRO_R00474, A0A851MBS1), G6pc2 (CAMPRO_R12263, A0A851MZV8)
  D-glucose 6-phosphate + H2O = D-glucose + phosphate [RHEA:16689]
Member: triose-phosphate isomerase (EC 5.3.1.1); methylglyoxal synthase (EC 4.2.3.3). Genes: Tpi1 (CAMPRO_R06169, A0A851MI30)
  D-glyceraldehyde 3-phosphate = dihydroxyacetone phosphate [RHEA:18585]
  dihydroxyacetone phosphate = methylglyoxal + phosphate [RHEA:17937]

Pathway: gluconeogenesis (carbohydrate biosynthesis) in Campylorhamphus procurvoides.
